Organism: Bradyrhizobium niftali. Proteins placed by automatic annotation (unreviewed entries).

Sub-pathway: sirohydrochlorin from precorrin-2
Step 1 of 1: precorrin-2 dehydrogenase (EC 1.3.1.76). Genes: cobA (E4K65_24425, A0A4Y9LR95)
  precorrin-2 + NAD(+) = sirohydrochlorin + NADH + 2 H(+) [RHEA:15613]

Not placed at a step:
Other members. Genes: cobA (E4K65_02110, A0A4Y9M6V5)

Pathway: siroheme biosynthesis (porphyrin-containing compound metabolism) in Bradyrhizobium niftali.
